# Coenzyme metabolism > prenylquinone biosynthesis > ubiquinone biosynthesis > hydroxylase (COQ6)

Organism: Zoysia japonica ssp. nagirizaki
Source: MapMan bin assignment (PLAZA 5.0)

Genes assigned to this bin (1):
- Zjn_sc00014.1.g09590.1.sm.mkhc

Identifier: 7.8.3.4
Parent bin: Coenzyme metabolism > prenylquinone biosynthesis > ubiquinone biosynthesis
